Sterol biosynthesis

Organism: Phyllostachys edulis
Source: Plant Reactome R-PED-1119370; GO: sterol biosynthetic process (GO:0016126)

Inferred computationally, by protein orthology, from the curated rice pathway; names of forms and residue numbers follow that pathway's proteins.

Parent pathway: Secondary metabolism

Steps, following the curated links (steps without a link are placed after those that make their inputs):

Step 1. Sterol 14-demethylase
NADPH + O2 + obtusifoliol + H+ → H2O + NADP+ + HCOOH + (4alpha)-methyl-(5alpha)-ergosta-8,14,24(28)-trien-3beta-ol
Takes place in: cytosol
Catalyst: PH01002020G0360, sterol 14-demethylase activity (EC 1.14.14.154)
Where:
  HCOOH = formate
Followed by: step 2

Step 2. (4alpha)-methyl-(5alpha)-ergosta-8,14,24(28)-trien-3beta-ol+NADPH->4alpha-methylfecosterol+NADP+
(4alpha)-methyl-(5alpha)-ergosta-8,14,24(28)-trien-3beta-ol + NADPH → 4alpha-methylfecosterol + NADP+
Takes place in: cytosol
Catalyst: Homologues of delta14-sterol reductase (LOC_OS01G25189.1), Delta14-sterol reductase activity (EC 1.3.1.70)
Where:
  Homologues of delta14-sterol reductase (LOC_OS01G25189.1) = any of PH01000618G0520, PH01001239G0230
Followed by: step 3

Step 3. 4alpha-methylfecosterol->24-methylenelophenol
4alpha-methylfecosterol → 24-methylenelophenol
Takes place in: cytosol
Catalyst: Homologues of 3-beta-hydroxysteroid-Delta-isomerase (LOC_OS01G01369.1), cholestenol delta-isomerase activity (EC 5.3.3.5)
Where:
  24-methylenelophenol = 24-methylidenelophenol
  Homologues of 3-beta-hydroxysteroid-Delta-isomerase (LOC_OS01G01369.1) = any of PH01002353G0020, PH01000417G0880
Followed by: step 4

Step 4. 24-methylenesterol C-methyltransferase
24-methylenelophenol + AdoMet → 24-ethylidenelophenol + AdoHcy
Takes place in: cytosol
Catalyst: Homologues of C-methyltransferase (LOC_OS03G04340.1), 24-methylenesterol C-methyltransferase activity (EC 2.1.1.143)
Where:
  AdoMet = S-adenosyl-L-methionine zwitterion
  24-ethylidenelophenol = (Z)-24-ethylidenelophenol
  AdoHcy = S-adenosyl-L-homocysteine zwitterion
  Homologues of C-methyltransferase (LOC_OS03G04340.1) = any of PH01000170G0230, PH01000390G0610, PH01000010G0100

Step 5. Farnesyl-diphosphate farnesyltransferase
FAPP → PPi + PSQPP
Takes place in: cytosol
Catalyst: Homologues of squalene synthetase (LOC_OS07G10130.1), obsolete farnesyl-diphosphate farnesyltransferase activity (EC 2.5.1.21)
Where:
  FAPP = 2-trans,6-trans-farnesyl diphosphate(3-)
  PSQPP = presqualene diphosphate
  Homologues of squalene synthetase (LOC_OS07G10130.1) = any of PH01027350G0010, PH01005123G0100, PH01000865G0180, PH01005976G0040, PH01007419G0040
Followed by: step 6

Step 6. presqualene diphosphate+NAD(P)H->squalene+NAD(P)++diphosphate
PSQPP + NAD(P)H → SQNE + NAD(P)+ + PPi
Takes place in: cytosol
Catalyst: Homologues of squalene synthetase (LOC_OS07G10130.1), obsolete farnesyl-diphosphate farnesyltransferase activity (EC 2.5.1.21)
Where:
  NAD(P)H = any of NADH, NADPH
  SQNE = squalene
  NAD(P)+ = any of NAD+, NADP+

Step 7. S-adenosyl-L-methionine+cycloartenol->S-adenosyl-L-homocysteine+24-methylenecycloartenol
AdoMet + cycloartenol → AdoHcy + 24-methylenecycloartenol
Takes place in: cytosol
Catalyst: Homologues of cycloartenol-C-24-methyltransferase 1 (LOC_OS07G10600.1), sterol 24-C-methyltransferase activity (EC 2.1.1.41)
Where:
  Homologues of cycloartenol-C-24-methyltransferase 1 (LOC_OS07G10600.1) = any of PH01003039G0010, PH01001958G0290

Participating genes (15): PH01000010G0100, PH01000170G0230, PH01000390G0610, PH01000417G0880, PH01000618G0520, PH01000865G0180, PH01001239G0230, PH01001958G0290, PH01002020G0360, PH01002353G0020, PH01003039G0010, PH01005123G0100, PH01005976G0040, PH01007419G0040, PH01027350G0010